Organism: Homo sapiens

Predicted complexes listed under this subunit:
[this subunit], ANKRD44 [hu.MAP2]
[this subunit], ANKRD44, PPP6R1 [hu.MAP2]
[this subunit], ANKRD44, PLK2, NOTCH3 [hu.MAP]

Subunit: NOTCH2